Organism: Lactococcus allomyrinae. Proteins placed by automatic annotation (unreviewed entries).

Sub-pathway: D-ribose 5-phosphate from beta-D-ribopyranose
Step 1 of 2: D-ribose pyranase (EC 5.4.99.62). Genes: rbsD (D7I46_06050, A0A387BF26)
  beta-D-ribopyranose = beta-D-ribofuranose [RHEA:25432]
Step 2 of 2: ribokinase (EC 2.7.1.15). Genes: rbsK (D7I46_06055, A0A387BAC4)
  D-ribose + ATP = D-ribose 5-phosphate + ADP + H(+) [RHEA:13697]

Pathway: D-ribose degradation (carbohydrate metabolism) in Lactococcus allomyrinae.
